A KEGG organism pathway
Organism: Rhodobacteraceae bacterium SC52 (Prokaryotes > Bacteria > Alphaproteobacteria > unclassified Paracoccaceae)
The steps and any description are KEGG's general ones. This genome's genes are matched to them by orthology.
Only part of this genome's gene assignments is listed here.

Reactions:
* L-Alanine => L-Alanyl-tRNA. ATP + L-Alanine + tRNA(Ala) <=> AMP + Diphosphate + L-Alanyl-tRNA (R03038, EC 6.1.1.7). Catalysed by alanyl-tRNA synthetase: alaS (G5B39_06490).
* L-Arginine => L-Arginyl-tRNA(Arg). ATP + L-Arginine + tRNA(Arg) <=> AMP + Diphosphate + L-Arginyl-tRNA(Arg) (R03646, EC 6.1.1.19). Catalysed by arginyl-tRNA synthetase: G5B39_09235.
* L-Asparaginyl-tRNA(Asn) => L-Aspartyl-tRNA(Asn). L-Asparaginyl-tRNA(Asn) + L-Glutamate + Orthophosphate + ADP <=> L-Aspartyl-tRNA(Asn) + L-Glutamine + ATP + H2O (R04212, EC 6.3.5.6). Catalysed by aspartyl-tRNA(Asn)/glutamyl-tRNA(Gln) amidotransferase subunit A: G5B39_03500, gatA (G5B39_11300); aspartyl-tRNA(Asn)/glutamyl-tRNA(Gln) amidotransferase subunit B: gatB (G5B39_07265); aspartyl-tRNA(Asn)/glutamyl-tRNA(Gln) amidotransferase subunit C: gatC (G5B39_11305).
* L-Cysteine => L-Cysteinyl-tRNA(Cys). ATP + L-Cysteine + tRNA(Cys) <=> AMP + Diphosphate + L-Cysteinyl-tRNA(Cys) (R03650, EC 6.1.1.16). Catalysed by cysteinyl-tRNA synthetase: G5B39_05675.
* Glutaminyl-tRNA => L-Glutamyl-tRNA(Gln). Glutaminyl-tRNA + L-Glutamate + Orthophosphate + ADP <=> L-Glutamyl-tRNA(Gln) + L-Glutamine + ATP + H2O (R03905, EC 6.3.5.7). Catalysed by aspartyl-tRNA(Asn)/glutamyl-tRNA(Gln) amidotransferase subunit A: G5B39_03500, gatA; aspartyl-tRNA(Asn)/glutamyl-tRNA(Gln) amidotransferase subunit B: gatB; aspartyl-tRNA(Asn)/glutamyl-tRNA(Gln) amidotransferase subunit C: gatC.
* Glycine => Glycyl-tRNA(Gly). ATP + Glycine + tRNA(Gly) <=> AMP + Diphosphate + Glycyl-tRNA(Gly) (R03654, EC 6.1.1.14). Catalysed by glycyl-tRNA synthetase alpha chain: G5B39_11035; glycyl-tRNA synthetase beta chain: G5B39_11025.
* L-Histidine => L-Histidyl-tRNA(His). ATP + L-Histidine + tRNA(His) <=> AMP + Diphosphate + L-Histidyl-tRNA(His) (R03655, EC 6.1.1.21). Catalysed by histidyl-tRNA synthetase: G5B39_05460.
* L-Isoleucine => L-Isoleucyl-tRNA(Ile). ATP + L-Isoleucine + tRNA(Ile) <=> AMP + Diphosphate + L-Isoleucyl-tRNA(Ile) (R03656, EC 6.1.1.5). Catalysed by isoleucyl-tRNA synthetase: G5B39_04505.
* L-Leucine => L-Leucyl-tRNA. ATP + L-Leucine + tRNA(Leu) <=> AMP + Diphosphate + L-Leucyl-tRNA (R03657, EC 6.1.1.4). Catalysed by leucyl-tRNA synthetase: G5B39_03435.
* L-Lysine => L-Lysyl-tRNA. ATP + L-Lysine + tRNA(Lys) <=> AMP + Diphosphate + L-Lysyl-tRNA (R03658, EC 6.1.1.6). Catalysed by lysyl-tRNA synthetase, class I: G5B39_06150.
* L-Methionine => L-Methionyl-tRNA. ATP + L-Methionine + tRNA(Met) <=> AMP + Diphosphate + L-Methionyl-tRNA (R03659, EC 6.1.1.10). Catalysed by methionyl-tRNA synthetase: G5B39_08135.
* L-Methionyl-tRNA + 10-Formyltetrahydrofolate <=> Tetrahydrofolate + N-Formylmethionyl-tRNA (R03940, EC 2.1.2.9). Catalysed by methionyl-tRNA formyltransferase: G5B39_01105.
* L-Phenylalanine => L-Phenylalanyl-tRNA(Phe). ATP + L-Phenylalanine + tRNA(Phe) <=> AMP + Diphosphate + L-Phenylalanyl-tRNA(Phe) (R03660, EC 6.1.1.20). Catalysed by phenylalanyl-tRNA synthetase alpha chain: pheS (G5B39_01965); phenylalanyl-tRNA synthetase beta chain: G5B39_01950.
* L-Proline => L-Prolyl-tRNA(Pro). ATP + L-Proline + tRNA(Pro) <=> AMP + Diphosphate + L-Prolyl-tRNA(Pro) (R03661, EC 6.1.1.15). Catalysed by prolyl-tRNA synthetase: G5B39_08035.
* L-Serine => L-Seryl-tRNA(Ser). ATP + L-Serine + tRNA(Ser) <=> AMP + Diphosphate + L-Seryl-tRNA(Ser) (R03662, EC 6.1.1.11). Catalysed by seryl-tRNA synthetase: serS (G5B39_09830).
* L-Threonine => L-Threonyl-tRNA(Thr). ATP + L-Threonine + tRNA(Thr) <=> AMP + Diphosphate + L-Threonyl-tRNA(Thr) (R03663, EC 6.1.1.3). Catalysed by threonyl-tRNA synthetase: thrS (G5B39_08485).
* L-Tryptophan => L-Tryptophanyl-tRNA(Trp). ATP + L-Tryptophan + tRNA(Trp) <=> AMP + Diphosphate + L-Tryptophanyl-tRNA(Trp) (R03664, EC 6.1.1.2). Catalysed by tryptophanyl-tRNA synthetase: trpS (G5B39_05265).
* L-Valine => L-Valyl-tRNA(Val). ATP + L-Valine + tRNA(Val) <=> AMP + Diphosphate + L-Valyl-tRNA(Val) (R03665, EC 6.1.1.9). Catalysed by valyl-tRNA synthetase: G5B39_01260.
* L-Glutamate => L-Glutamyl-tRNA(Glu). tRNA(Glu) + L-Glutamate + ATP <=> L-Glutamyl-tRNA(Glu) + Diphosphate + AMP (R05578, EC 6.1.1.17). Catalysed by glutamyl-tRNA synthetase: G5B39_00470, G5B39_12165.
* L-Serine => L-Seryl-tRNA(Sec). ATP + L-Serine + tRNA(Sec) <=> AMP + Diphosphate + L-Seryl-tRNA(Sec) (R08218, EC 6.1.1.11). Catalysed by seryl-tRNA synthetase: serS.

This pathway is Aminoacyl-tRNA biosynthesis - Rhodobacteraceae bacterium SC52.
KEGG pathway faq00970
Class: Genetic Information Processing > Translation
